Organism: Candidatus Thiomargarita nelsonii. Proteins placed by automatic annotation (unreviewed entries).

Sub-pathway: agmatine from L-arginine
Step 1 of 1: arginine decarboxylase (EC 4.1.1.19). Genes: speA (PN36_01820, A0A0A6PA75)
  L-arginine + H(+) = agmatine + CO2 [RHEA:17641]

Pathway: agmatine biosynthesis (amine and polyamine biosynthesis) in Candidatus Thiomargarita nelsonii.
